Organism: Magnolia biondii
Source: MapMan bin assignment (PLAZA 5.0)

Genes assigned to this bin (1):
- MBI06_g22401_MAGBIO

MapMan bin: RNA processing > pre-mRNA splicing > spliceosome-associated non-snRNP MOS4-associated complex (MAC) > associated components > component CRN/MAC10
Identifier: 16.2.5.2.6
Parent bin: RNA processing > pre-mRNA splicing > spliceosome-associated non-snRNP MOS4-associated complex (MAC) > associated components
